Organism: Microbacterium esteraromaticum. Proteins placed by automatic annotation (unreviewed entries).

Sub-pathway: (S)-malate from isocitrate
Step 2 of 2: malate synthase (EC 2.3.3.9). Genes: glcB (FM104_02930, A0A1R4IME5), FM104_05340 (A0A1R4J3H6)
  glyoxylate + acetyl-CoA + H2O = (S)-malate + CoA + H(+) [RHEA:18181]

Pathway: glyoxylate cycle (carbohydrate metabolism) in Microbacterium esteraromaticum.
